Propanoate metabolism in Pseudomonas ceruminis
Subsystem of 2740516.4 (emmamglass/ProbioticsAndWomensHealth), a genome-scale metabolic model of Pseudomonas ceruminis. It holds 9 reactions and 14 genes.
The model file names no subsystems; reactions are grouped by the subsystem or pathway that their identifiers have in BiGG, VMH, KEGG or MetaCyc, so a group may be only a fragment of its pathway.
The model names genes by KEGG entries, such as hyb:Q5W_03760. These are probably homologs, not this organism's own genes.

1. ATP:propanoate adenyltransferase, EC 6.2.1.1, 6.2.1.17
   Propionate + ATP -> Propionyladenylate + PPi  (cytosol)
   Genes: hyb:Q5W_03760 or msv:Mesil_1587 or ppf:Pput_4567 or ppuh:B479_19045 or ppt:PPS_1931 or ppt:PPS_1825

2. Propionyladenylate:Coa Propionyltransferase, EC 6.2.1.1, 6.2.1.17
   CoA + Propionyladenylate <-> AMP + H+ + Propionyl-CoA  (cytosol)
   Genes: hyb:Q5W_03760 or msv:Mesil_1587 or ppf:Pput_4567 or ppuh:B479_19045 or ppt:PPS_1931 or ppt:PPS_1825

3. Propanoyl-Coa:Oxaloacetate C-Propanoyltransferase, EC 2.3.3.5, 4.1.3.31
   H2O + Oxaloacetate + Propionyl-CoA -> 2-Methylcitrate + CoA + H+  (cytosol)
   Genes: pput:L483_09435

4. 2-Hydroxybutane-1,2,3-tricarboxylate hydro-lyase, EC 4.2.1.79
   2-Methylcitrate <-> H2O + cis-2-Methylaconitate  (cytosol)
   Genes: ppw:PputW619_1779

5. 2-Methylisocitrate Dehydratase, EC 4.2.1.99
   cis-2-Methylaconitate + H2O <-> Methylisocitrate  (cytosol)
   Genes: ppf:Pput_3431

6. (2S,3R)-3-Hydroxybutane-1,2,3-tricarboxylate pyruvate-lyase, EC 4.1.3.30
   Methylisocitrate <-> Pyruvate + Succinate  (cytosol)
   Genes: rop:ROP_30460 or ppw:PputW619_1775

7. PTAALT-RXN, EC 2.3.1.-, 2.3.1.222, 2.3.1.8
   Phosphate + Propionyl-CoA <-> Propionyl phosphate + CoA  (cytosol)
   Genes: ppw:PputW619_4415

8. ATP:propanoate phosphotransferase, EC 2.7.2.1, 2.7.2.15
   ATP + Propionate <-> ADP + Propionyl phosphate  (cytosol)
   Genes: achr:C2U31_11105

9. 1-Aminocyclopropane-1-Carboxylate Deaminase, EC 3.5.99.7, 4.1.99.4-
   1-Aminocyclopropane-1-carboxylate + H2O <-> NH3 + 2-Oxobutyrate  (cytosol)
   Genes: ppw:PputW619_1569

Genes: hyb:Q5W_03760, msv:Mesil_1587, ppf:Pput_4567, ppuh:B479_19045, ppt:PPS_1931, ppt:PPS_1825, rop:ROP_30460, ppw:PputW619_1775, pput:L483_09435, ppf:Pput_3431, ppw:PputW619_1779, ppw:PputW619_1569, ppw:PputW619_4415, achr:C2U31_11105